Organism: Brevibacterium marinum. Proteins placed by automatic annotation (unreviewed entries).

Member: UDP-glucose--hexose-1-phosphate uridylyltransferase (EC 2.7.7.12). Genes: BKA07_001877 (A0A846S5U2)
  alpha-D-galactose 1-phosphate + UDP-alpha-D-glucose = alpha-D-glucose 1-phosphate + UDP-alpha-D-galactose [RHEA:13989]
Member: UDP-glucose 4-epimerase (EC 5.1.3.2). Genes: BKA07_001542 (A0A846S6P8)
  UDP-alpha-D-glucose = UDP-alpha-D-galactose [RHEA:22168]

Pathway: galactose metabolism (carbohydrate metabolism) in Brevibacterium marinum.
